Regulon: 30003.t000001 targets (part 1 of 5)
Species: Ricinus communis
Database: PlantRegMap
Method: promoter scan with the factor's binding motif, no further support

Genes with the motif in their promoter (8745):
27383.t000001, 27383.t000002, 27383.t000003, 27383.t000004, 27383.t000005, 27383.t000007, 27389.t000001, 27389.t000004, 27394.t000004, 27394.t000005, 27394.t000009, 27394.t000010, 27394.t000011, 27394.t000014, 27394.t000015, 27394.t000018, 27394.t000019, 27394.t000022, 27395.t000001, 27395.t000002, 27395.t000004, 27401.t000004, 27401.t000006, 27401.t000007, 27401.t000008,
27401.t000009, 27401.t000012, 27401.t000014, 27401.t000016, 27404.t000001, 27428.t000007, 27436.t000003, 27436.t000005, 27436.t000009, 27436.t000010, 27436.t000011, 27436.t000014, 27436.t000016, 27436.t000018, 27446.t000001, 27446.t000012, 27446.t000020, 27446.t000022, 27446.t000025, 27446.t000026, 27446.t000029, 27448.t000002, 27448.t000003, 27451.t000004, 27451.t000008,
27451.t000009, 27451.t000010, 27467.t000004, 27467.t000005, 27471.t000005, 27471.t000011, 27471.t000013, 27471.t000016, 27471.t000018, 27471.t000022, 27482.t000002, 27482.t000005, 27482.t000006, 27482.t000008, 27483.t000001, 27494.t000001, 27494.t000002, 27496.t000001, 27496.t000004, 27504.t000004, 27504.t000007, 27504.t000013, 27504.t000018, 27504.t000021, 27504.t000022,
27504.t000024, 27504.t000025, 27504.t000029, 27504.t000032, 27504.t000033, 27504.t000040, 27506.t000002, 27516.t000002, 27516.t000007, 27519.t000007, 27519.t000011, 27524.t000001, 27524.t000005, 27524.t000008, 27524.t000011, 27524.t000012, 27524.t000013, 27524.t000014, 27524.t000015, 27524.t000016, 27524.t000017, 27524.t000018, 27526.t000003, 27533.t000002, 27538.t000002,
27538.t000006, 27538.t000011, 27538.t000012, 27538.t000013, 27538.t000017, 27543.t000005, 27543.t000006, 27553.t000001, 27553.t000004, 27553.t000006, 27553.t000009, 27553.t000010, 27553.t000018, 27561.t000001, 27561.t000005, 27561.t000009, 27561.t000010, 27561.t000012, 27561.t000014, 27561.t000015, 27568.t000006, 27568.t000007, 27568.t000008, 27568.t000014, 27574.t000001,
27574.t000002, 27574.t000003, 27574.t000008, 27574.t000009, 27574.t000010, 27574.t000013, 27585.t000005, 27613.t000005, 27613.t000006, 27613.t000007, 27613.t000009, 27613.t000013, 27613.t000014, 27613.t000015, 27613.t000026, 27613.t000027, 27613.t000030, 27613.t000032, 27613.t000034, 27613.t000036, 27613.t000038, 27623.t000002, 27623.t000004, 27623.t000005, 27632.t000004,
27632.t000011, 27637.t000005, 27637.t000009, 27637.t000010, 27637.t000012, 27647.t000005, 27647.t000008, 27647.t000009, 27647.t000010, 27651.t000003, 27660.t000005, 27699.t000002, 27699.t000007, 27699.t000008, 27699.t000009, 27699.t000010, 27704.t000005, 27704.t000007, 27704.t000008, 27715.t000003, 27716.t000001, 27717.t000001, 27717.t000003, 27717.t000004, 27732.t000006,
27732.t000007, 27732.t000015, 27732.t000016, 27732.t000017, 27742.t000006, 27742.t000008, 27742.t000012, 27744.t000002, 27744.t000003, 27744.t000004, 27744.t000005, 27747.t000005, 27747.t000007, 27749.t000001, 27749.t000009, 27749.t000010, 27749.t000013, 27749.t000015, 27749.t000018, 27751.t000004, 27751.t000007, 27751.t000008, 27751.t000009, 27752.t000001, 27752.t000003,
27753.t000001, 27757.t000001, 27758.t000001, 27758.t000008, 27758.t000009, 27758.t000011, 27758.t000014, 27762.t000001, 27763.t000001, 27763.t000002, 27766.t000001, 27766.t000003, 27766.t000007, 27769.t000001, 27769.t000005, 27770.t000004, 27770.t000005, 27771.t000002, 27777.t000001, 27777.t000005, 27777.t000006, 27777.t000007, 27777.t000009, 27777.t000010, 27777.t000018,
27785.t000002, 27789.t000002, 27789.t000003, 27789.t000004, 27791.t000001, 27798.t000002, 27798.t000003, 27798.t000006, 27798.t000007, 27798.t000013, 27798.t000019, 27798.t000020, 27798.t000024, 27798.t000030, 27798.t000034, 27798.t000036, 27800.t000002, 27810.t000003, 27810.t000004, 27810.t000011, 27810.t000012, 27810.t000014, 27810.t000015, 27810.t000019, 27810.t000020,
27810.t000021, 27810.t000028, 27810.t000034, 27810.t000035, 27810.t000042, 27810.t000043, 27811.t000001, 27811.t000002, 27811.t000003, 27811.t000004, 27828.t000002, 27828.t000004, 27828.t000005, 27828.t000007, 27837.t000003, 27837.t000004, 27837.t000006, 27837.t000007, 27837.t000011, 27843.t000002, 27843.t000005, 27847.t000004, 27847.t000006, 27849.t000001, 27856.t000001,
27860.t000002, 27866.t000012, 27866.t000014, 27866.t000015, 27866.t000016, 27887.t000001, 27889.t000006, 27893.t000001, 27893.t000003, 27893.t000004, 27893.t000006, 27893.t000010, 27894.t000002, 27894.t000008, 27894.t000012, 27894.t000014, 27894.t000017, 27894.t000018, 27894.t000026, 27894.t000028, 27894.t000032, 27894.t000037, 27894.t000039, 27903.t000001, 27904.t000001,
27904.t000006, 27904.t000008, 27905.t000001, 27905.t000004, 27913.t000001, 27914.t000002, 27914.t000007, 27914.t000008, 27914.t000009, 27914.t000010, 27914.t000011, 27914.t000012, 27914.t000016, 27914.t000017, 27914.t000019, 27916.t000002, 27916.t000006, 27916.t000008, 27918.t000002, 27934.t000005, 27934.t000006, 27934.t000007, 27940.t000001, 27940.t000003, 27940.t000004,
27940.t000006, 27940.t000008, 27940.t000009, 27940.t000011, 27940.t000016, 27940.t000017, 27942.t000003, 27942.t000009, 27945.t000002, 27953.t000003, 27953.t000004, 27955.t000002, 27955.t000008, 27955.t000009, 27955.t000011, 27955.t000019, 27956.t000007, 27956.t000009, 27956.t000015, 27958.t000001, 27961.t000002, 27964.t000007, 27964.t000012, 27964.t000013, 27964.t000015,
27964.t000017, 27964.t000018, 27964.t000019, 27964.t000021, 27965.t000001, 27965.t000002, 27965.t000003, 27965.t000004, 27967.t000001, 27967.t000002, 27970.t000004, 27973.t000001, 27985.t000001, 27985.t000002, 27985.t000006, 27985.t000014, 27985.t000016, 27985.t000017, 27985.t000021, 27985.t000028, 27985.t000032, 27985.t000034, 27985.t000035, 27985.t000039, 27985.t000044,
27985.t000048, 27985.t000049, 27985.t000056, 27985.t000057, 27988.t000001, 27996.t000002, 27996.t000004, 27996.t000006, 27996.t000008, 27996.t000010, 27999.t000001, 28007.t000001, 28007.t000006, 28007.t000009, 28007.t000010, 28008.t000001, 28008.t000003, 28011.t000003, 28011.t000004, 28014.t000003, 28014.t000006, 28014.t000007, 28016.t000004, 28035.t000001, 28035.t000002,
28035.t000007, 28035.t000011, 28040.t000001, 28049.t000001, 28049.t000002, 28049.t000004, 28049.t000007, 28049.t000008, 28049.t000009, 28049.t000010, 28049.t000012, 28049.t000014, 28049.t000015, 28049.t000016, 28052.t000001, 28060.t000004, 28066.t000001, 28073.t000002, 28073.t000003, 28076.t000002, 28076.t000005, 28076.t000006, 28076.t000007, 28076.t000009, 28076.t000010,
28076.t000012, 28076.t000013, 28076.t000014, 28076.t000018, 28076.t000019, 28076.t000020, 28077.t000003, 28077.t000004, 28092.t000004, 28093.t000003, 28093.t000009, 28094.t000007, 28094.t000010, 28095.t000001, 28098.t000001, 28098.t000004, 28098.t000008, 28102.t000001, 28102.t000002, 28102.t000005, 28108.t000002, 28108.t000003, 28108.t000004, 28108.t000005, 28108.t000006,
28108.t000009, 28111.t000001, 28111.t000002, 28117.t000001, 28124.t000006, 28124.t000008, 28124.t000017, 28128.t000005, 28128.t000006, 28128.t000007, 28129.t000001, 28134.t000003, 28134.t000006, 28140.t000001, 28140.t000003, 28140.t000007, 28152.t000006, 28152.t000009, 28152.t000010, 28152.t000017, 28152.t000018, 28152.t000019, 28152.t000020, 28152.t000022, 28152.t000024,
28152.t000026, 28152.t000027, 28152.t000029, 28152.t000031, 28152.t000033, 28152.t000034, 28152.t000048, 28152.t000049, 28153.t000003, 28153.t000007, 28153.t000009, 28153.t000015, 28154.t000001, 28159.t000001, 28161.t000006, 28161.t000012, 28161.t000014, 28161.t000015, 28162.t000002, 28162.t000003, 28162.t000007, 28164.t000002, 28166.t000003, 28166.t000004, 28166.t000006,
28166.t000007, 28166.t000010, 28166.t000011, 28166.t000016, 28166.t000021, 28166.t000024, 28166.t000025, 28166.t000026, 28166.t000028, 28166.t000036, 28166.t000047, 28166.t000051, 28173.t000001, 28176.t000001, 28176.t000002, 28176.t000003, 28176.t000004, 28176.t000005, 28176.t000007, 28176.t000012, 28179.t000006, 28179.t000008, 28179.t000009, 28179.t000010, 28179.t000013,
28179.t000014, 28179.t000017, 28179.t000018, 28179.t000021, 28179.t000022, 28179.t000024, 28180.t000005, 28180.t000006, 28180.t000010, 28180.t000011, 28180.t000015, 28180.t000017, 28180.t000018, 28180.t000021, 28180.t000023, 28192.t000001, 28192.t000002, 28192.t000006, 28192.t000012, 28192.t000013, 28193.t000002, 28193.t000010, 28193.t000011, 28193.t000012, 28193.t000013,
28193.t000015, 28196.t000001, 28196.t000002, 28196.t000004, 28196.t000006, 28196.t000010, 28198.t000001, 28200.t000002, 28200.t000003, 28200.t000004, 28202.t000006, 28205.t000002, 28206.t000001, 28206.t000002, 28208.t000004, 28208.t000005, 28211.t000001, 28211.t000003, 28219.t000002, 28219.t000003, 28223.t000005, 28225.t000001, 28226.t000002, 28226.t000005, 28226.t000006,
28226.t000008, 28226.t000012, 28226.t000015, 28226.t000016, 28226.t000023, 28226.t000024, 28226.t000025, 28226.t000028, 28226.t000029, 28226.t000030, 28226.t000033, 28226.t000034, 28226.t000035, 28226.t000037, 28226.t000044, 28228.t000001, 28229.t000001, 28238.t000003, 28246.t000002, 28246.t000004, 28246.t000005, 28246.t000006, 28256.t000001, 28256.t000002, 28256.t000011,
28266.t000002, 28266.t000005, 28266.t000008, 28266.t000009, 28281.t000004, 28281.t000005, 28281.t000006, 28281.t000007, 28281.t000009, 28281.t000011, 28281.t000012, 28281.t000014, 28281.t000015, 28281.t000017, 28281.t000018, 28281.t000020, 28297.t000001, 28297.t000004, 28297.t000005, 28301.t000001, 28304.t000003, 28308.t000001, 28308.t000002, 28312.t000003, 28318.t000001,
28318.t000004, 28320.t000003, 28320.t000004, 28320.t000005, 28320.t000008, 28320.t000009, 28320.t000011, 28320.t000019, 28320.t000029, 28320.t000032, 28320.t000033, 28320.t000034, 28320.t000037, 28320.t000043, 28320.t000045, 28320.t000059, 28320.t000060, 28320.t000061, 28320.t000063, 28320.t000064, 28320.t000065, 28320.t000067, 28320.t000068, 28320.t000074, 28320.t000075,
28324.t000001, 28324.t000002, 28324.t000003, 28324.t000012, 28324.t000013, 28324.t000014, 28324.t000016, 28324.t000017, 28324.t000020, 28327.t000008, 28327.t000009, 28327.t000010, 28327.t000014, 28327.t000015, 28327.t000016, 28327.t000017, 28327.t000022, 28327.t000023, 28329.t000002, 28329.t000004, 28331.t000001, 28331.t000004, 28331.t000006, 28333.t000003, 28333.t000004,
28333.t000005, 28333.t000011, 28333.t000016, 28333.t000019, 28333.t000020, 28333.t000021, 28333.t000029, 28333.t000033, 28333.t000034, 28345.t000001, 28345.t000003, 28348.t000002, 28348.t000005, 28350.t000008, 28353.t000002, 28353.t000003, 28355.t000003, 28355.t000005, 28357.t000001, 28357.t000005, 28357.t000006, 28359.t000001, 28359.t000012, 28363.t000001, 28371.t000001,
28392.t000002, 28392.t000004, 28392.t000007, 28401.t000001, 28401.t000002, 28401.t000005, 28402.t000001, 28402.t000002, 28408.t000006, 28408.t000007, 28408.t000009, 28408.t000010, 28421.t000005, 28424.t000001, 28429.t000002, 28431.t000003, 28432.t000001, 28447.t000001, 28448.t000003, 28448.t000011, 28449.t000001, 28452.t000001, 28455.t000007, 28455.t000008, 28455.t000009,
28455.t000014, 28455.t000016, 28455.t000020, 28456.t000001, 28456.t000002, 28459.t000005, 28460.t000001, 28460.t000002, 28460.t000003, 28460.t000004, 28460.t000005, 28460.t000006, 28462.t000002, 28462.t000003, 28462.t000005, 28469.t000001, 28469.t000003, 28470.t000001, 28470.t000005, 28470.t000006, 28470.t000008, 28470.t000010, 28470.t000011, 28470.t000014, 28470.t000017,
28470.t000018, 28470.t000022, 28470.t000023, 28484.t000001, 28492.t000009, 28492.t000010, 28492.t000011, 28492.t000017, 28492.t000020, 28498.t000001, 28498.t000003, 28498.t000007, 28505.t000001, 28505.t000004, 28505.t000006, 28505.t000007, 28507.t000002, 28507.t000004, 28507.t000006, 28507.t000007, 28507.t000008, 28507.t000010, 28515.t000004, 28515.t000009, 28515.t000014,
28515.t000015, 28525.t000001, 28525.t000005, 28525.t000007, 28525.t000010, 28525.t000011, 28525.t000014, 28533.t000002, 28535.t000003, 28535.t000004, 28535.t000006, 28540.t000002, 28543.t000001, 28543.t000002, 28543.t000004, 28543.t000006, 28543.t000007, 28543.t000008, 28543.t000009, 28543.t000011, 28543.t000014, 28543.t000017, 28543.t000018, 28563.t000002, 28563.t000004,
28565.t000002, 28565.t000004, 28565.t000006, 28565.t000009, 28565.t000012, 28565.t000014, 28565.t000015, 28565.t000019, 28565.t000020, 28567.t000001, 28567.t000002, 28578.t000001, 28578.t000002, 28580.t000003, 28582.t000001, 28582.t000008, 28582.t000013, 28582.t000016, 28582.t000017, 28582.t000018, 28582.t000019, 28582.t000020, 28583.t000004, 28589.t000001, 28592.t000001,
28592.t000002, 28592.t000003, 28592.t000006, 28592.t000011, 28592.t000017, 28592.t000018, 28597.t000004, 28597.t000008, 28597.t000009, 28601.t000001, 28603.t000002, 28603.t000009, 28609.t000002, 28609.t000003, 28609.t000005, 28609.t000006, 28609.t000009, 28609.t000012, 28610.t000001, 28610.t000005, 28611.t000004, 28611.t000005, 28612.t000001, 28612.t000006, 28613.t000004,
28616.t000002, 28616.t000005, 28617.t000001, 28617.t000003, 28617.t000004, 28617.t000005, 28617.t000007, 28617.t000008, 28617.t000011, 28619.t000001, 28619.t000002, 28623.t000005, 28623.t000007, 28623.t000010, 28623.t000013, 28623.t000014, 28623.t000018, 28629.t000001, 28629.t000002, 28629.t000003, 28629.t000009, 28629.t000013, 28629.t000021, 28629.t000023, 28629.t000028,
28629.t000029, 28635.t000002, 28637.t000003, 28641.t000002, 28641.t000005, 28642.t000001, 28644.t000004, 28644.t000006, 28644.t000007, 28644.t000011, 28644.t000012, 28644.t000013, 28644.t000014, 28644.t000015, 28644.t000017, 28644.t000020, 28644.t000022, 28644.t000026, 28644.t000030, 28644.t000033, 28644.t000034, 28644.t000036, 28644.t000037, 28644.t000038, 28644.t000041,
28644.t000043, 28644.t000044, 28644.t000045, 28644.t000048, 28644.t000049, 28649.t000003, 28649.t000009, 28649.t000013, 28650.t000002, 28650.t000003, 28650.t000005, 28650.t000007, 28650.t000008, 28655.t000001, 28655.t000002, 28657.t000003, 28657.t000010, 28657.t000015, 28657.t000017, 28657.t000020, 28657.t000021, 28657.t000022, 28657.t000023, 28659.t000006, 28660.t000001,
28660.t000006, 28670.t000002, 28670.t000003, 28670.t000004, 28672.t000004, 28691.t000001, 28693.t000005, 28693.t000006, 28694.t000001, 28694.t000002, 28694.t000004, 28694.t000008, 28694.t000010, 28694.t000012, 28694.t000014, 28694.t000015, 28694.t000016, 28694.t000018, 28694.t000022, 28694.t000025, 28694.t000030, 28694.t000032, 28694.t000034, 28708.t000001, 28708.t000002,
28708.t000003, 28708.t000006, 28708.t000008, 28713.t000002, 28713.t000003, 28713.t000004, 28717.t000003, 28718.t000002, 28725.t000001, 28725.t000002, 28725.t000004, 28725.t000008, 28725.t000010, 28725.t000014, 28725.t000016, 28725.t000017, 28726.t000001, 28726.t000002, 28726.t000003, 28726.t000004, 28731.t000001, 28732.t000001, 28738.t000005, 28745.t000001, 28748.t000004,
28748.t000008, 28748.t000010, 28748.t000013, 28752.t000003, 28752.t000009, 28752.t000013, 28752.t000015, 28752.t000018, 28752.t000019, 28772.t000001, 28779.t000001, 28779.t000005, 28781.t000001, 28802.t000001, 28802.t000002, 28802.t000003, 28802.t000004, 28806.t000001, 28806.t000002, 28806.t000003, 28806.t000006, 28806.t000007, 28822.t000001, 28827.t000004, 28827.t000006,
28829.t000005, 28830.t000002, 28830.t000003, 28830.t000004, 28830.t000007, 28830.t000009, 28830.t000011, 28830.t000012, 28830.t000015, 28833.t000005, 28833.t000006, 28833.t000007, 28838.t000005, 28838.t000006, 28838.t000007, 28838.t000008, 28838.t000011, 28838.t000012, 28842.t000002, 28842.t000003, 28842.t000008, 28842.t000009, 28842.t000010, 28842.t000012, 28842.t000015,
28842.t000016, 28842.t000019, 28842.t000020, 28842.t000024, 28842.t000028, 28842.t000032, 28842.t000034, 28842.t000039, 28842.t000040, 28842.t000043, 28842.t000044, 28842.t000049, 28842.t000050, 28842.t000051, 28842.t000054, 28844.t000001, 28846.t000001, 28859.t000002, 28859.t000004, 28859.t000005, 28859.t000009, 28859.t000013, 28859.t000014, 28859.t000016, 28859.t000018,
28863.t000002, 28872.t000004, 28872.t000005, 28872.t000008, 28872.t000014, 28879.t000001, 28883.t000001, 28883.t000006, 28883.t000008, 28883.t000009, 28883.t000010, 28883.t000011, 28883.t000016, 28883.t000017, 28883.t000018, 28883.t000024, 28883.t000025, 28883.t000026, 28883.t000028, 28883.t000031, 28883.t000033, 28883.t000034, 28883.t000035, 28883.t000038, 28883.t000041,
28885.t000003, 28885.t000005, 28885.t000008, 28909.t000001, 28909.t000002, 28929.t000001, 28934.t000001, 28934.t000004, 28962.t000003, 28962.t000007, 28962.t000013, 28962.t000018, 28962.t000020, 28962.t000029, 28966.t000001, 28966.t000002, 28966.t000005, 28966.t000011, 28966.t000017, 28966.t000021, 28966.t000025, 28976.t000001, 28976.t000003, 28976.t000006, 28976.t000008,
28976.t000009, 28976.t000010, 28978.t000001, 28986.t000003, 28986.t000004, 29000.t000001, 29002.t000004, 29002.t000005, 29002.t000007, 29002.t000008, 29003.t000001, 29003.t000003, 29005.t000004, 29005.t000009, 29005.t000014, 29005.t000016, 29010.t000004, 29010.t000006, 29010.t000009, 29042.t000001, 29044.t000003, 29044.t000004, 29044.t000006, 29044.t000007, 29048.t000004,
29070.t000001, 29070.t000003, 29070.t000004, 29070.t000005, 29070.t000009, 29080.t000003, 29083.t000001, 29083.t000002, 29090.t000002, 29090.t000004, 29092.t000001, 29092.t000005, 29092.t000006, 29092.t000007, 29092.t000009, 29092.t000010, 29092.t000014, 29092.t000015, 29092.t000016, 29092.t000018, 29092.t000019, 29092.t000020, 29092.t000024, 29092.t000025, 29093.t000001,
29093.t000002, 29093.t000004, 29093.t000005, 29113.t000001, 29118.t000004, 29118.t000006, 29120.t000001, 29120.t000002, 29139.t000001, 29154.t000005, 29154.t000007, 29154.t000009, 29154.t000010, 29154.t000013, 29158.t000001, 29158.t000007, 29158.t000008, 29158.t000009, 29158.t000011, 29163.t000001, 29168.t000001, 29168.t000005, 29168.t000007, 29168.t000009, 29168.t000010,
29168.t000011, 29168.t000016, 29168.t000018, 29168.t000020, 29168.t000021, 29168.t000023, 29168.t000025, 29171.t000007, 29172.t000007, 29172.t000009, 29176.t000001, 29188.t000001, 29200.t000004, 29200.t000007, 29206.t000004, 29206.t000007, 29212.t000010, 29212.t000011, 29212.t000013, 29216.t000001, 29216.t000004, 29216.t000008, 29216.t000010, 29216.t000012, 29217.t000001,
29222.t000002, 29222.t000005, 29222.t000007, 29222.t000008, 29222.t000017, 29223.t000001, 29226.t000004, 29235.t000002, 29235.t000007, 29235.t000009, 29235.t000011, 29243.t000002, 29250.t000001, 29250.t000002, 29250.t000003, 29250.t000005, 29250.t000009, 29250.t000010, 29250.t000012, 29263.t000005, 29269.t000002, 29269.t000003, 29269.t000005, 29269.t000010, 29269.t000011,
29269.t000012, 29269.t000013, 29269.t000014, 29269.t000015, 29278.t000005, 29279.t000001, 29279.t000002, 29279.t000004, 29279.t000005, 29279.t000007, 29285.t000001, 29300.t000002, 29308.t000001, 29308.t000002, 29308.t000003, 29308.t000006, 29308.t000008, 29308.t000013, 29333.t000004, 29333.t000012, 29333.t000022, 29333.t000029, 29333.t000031, 29333.t000032, 29333.t000035,
29333.t000037, 29333.t000040, 29333.t000041, 29333.t000042, 29333.t000043, 29333.t000044, 29333.t000045, 29333.t000047, 29333.t000048, 29333.t000052, 29333.t000054, 29333.t000056, 29333.t000059, 29333.t000060, 29333.t000066, 29333.t000070, 29333.t000072, 29337.t000001, 29337.t000002, 29337.t000006, 29346.t000001, 29346.t000006, 29381.t000002, 29382.t000001, 29382.t000003,
29402.t000003, 29405.t000001, 29405.t000002, 29405.t000008, 29405.t000009, 29409.t000003, 29409.t000004, 29409.t000005, 29409.t000011, 29409.t000017, 29417.t000001, 29428.t000003, 29428.t000005, 29428.t000007, 29428.t000010, 29428.t000012, 29428.t000017, 29428.t000018, 29439.t000002, 29439.t000003, 29439.t000005, 29439.t000006, 29439.t000010, 29439.t000011, 29439.t000014,
29447.t000001, 29447.t000002, 29451.t000003, 29453.t000001, 29453.t000002, 29462.t000002, 29462.t000008, 29462.t000011, 29462.t000013, 29462.t000015, 29468.t000002, 29469.t000001, 29475.t000003, 29475.t000007, 29475.t000009, 29475.t000010, 29475.t000013, 29479.t000002, 29482.t000002, 29482.t000003, 29482.t000008, 29485.t000001, 29485.t000003, 29488.t000003, 29489.t000003,
29489.t000006, 29489.t000008, 29491.t000001, 29496.t000003, 29496.t000006, 29506.t000001, 29506.t000006, 29506.t000007, 29506.t000009, 29506.t000013, 29517.t000001, 29520.t000001, 29568.t000004, 29568.t000007, 29568.t000010, 29568.t000011, 29568.t000017, 29569.t000001, 29569.t000003, 29569.t000004, 29569.t000006, 29569.t000008, 29576.t000001, 29576.t000004, 29576.t000006,
29576.t000007, 29576.t000010, 29577.t000002, 29577.t000006, 29577.t000009, 29577.t000010, 29577.t000011, 29577.t000013, 29577.t000018, 29577.t000020, 29577.t000021, 29577.t000025, 29577.t000026, 29579.t000003, 29579.t000006, 29579.t000007, 29579.t000009, 29580.t000004, 29581.t000001, 29581.t000004, 29581.t000005, 29582.t000003, 29582.t000006, 29582.t000010, 29583.t000002,
29583.t000007, 29584.t000001, 29584.t000006, 29584.t000007, 29585.t000002, 29585.t000008, 29585.t000009, 29585.t000011, 29585.t000018, 29585.t000021, 29585.t000027, 29585.t000035, 29585.t000039, 29586.t000003, 29586.t000008, 29586.t000009, 29586.t000011, 29586.t000012, 29586.t000013, 29586.t000017, 29586.t000020, 29586.t000021, 29586.t000023, 29586.t000024, 29586.t000025,
29586.t000027, 29586.t000030, 29586.t000031, 29587.t000001, 29587.t000002, 29587.t000006, 29587.t000008, 29588.t000008, 29588.t000009, 29588.t000014, 29588.t000016, 29588.t000018, 29588.t000019, 29588.t000020, 29588.t000024, 29588.t000026, 29588.t000034, 29588.t000039, 29589.t000002, 29589.t000007, 29589.t000009, 29589.t000011, 29589.t000012, 29589.t000013, 29589.t000014,
29589.t000016, 29589.t000021, 29589.t000022, 29589.t000023, 29589.t000025, 29589.t000028, 29589.t000029, 29589.t000030, 29589.t000031, 29589.t000037, 29589.t000042, 29589.t000044, 29589.t000045, 29589.t000049, 29589.t000050, 29589.t000052, 29589.t000053, 29589.t000060, 29589.t000062, 29589.t000063, 29589.t000065, 29589.t000070, 29589.t000072, 29589.t000073, 29589.t000074,
29591.t000002, 29591.t000004, 29591.t000006, 29591.t000009, 29592.t000004, 29592.t000005, 29592.t000009, 29594.t000001, 29594.t000002, 29594.t000004, 29595.t000002, 29595.t000009, 29595.t000014, 29595.t000016, 29595.t000019, 29596.t000001, 29596.t000002, 29596.t000004, 29596.t000009, 29596.t000011, 29596.t000013, 29596.t000014, 29596.t000016, 29596.t000018, 29596.t000031,
29596.t000032, 29596.t000033, 29596.t000034, 29597.t000002, 29597.t000004, 29597.t000012, 29597.t000013, 29597.t000018, 29598.t000002, 29598.t000005, 29598.t000008, 29598.t000010, 29598.t000013, 29598.t000014, 29598.t000021, 29598.t000023, 29598.t000024, 29598.t000028, 29598.t000030, 29599.t000005, 29599.t000006, 29600.t000001, 29600.t000007, 29600.t000009, 29600.t000011,
29600.t000020, 29600.t000025, 29600.t000028, 29600.t000031, 29601.t000001, 29601.t000012, 29601.t000014, 29601.t000016, 29601.t000018, 29601.t000019, 29601.t000020, 29601.t000022, 29601.t000023, 29602.t000001, 29602.t000005, 29602.t000006, 29602.t000010, 29602.t000012, 29603.t000007, 29603.t000009, 29603.t000018, 29603.t000019, 29603.t000021, 29603.t000023, 29603.t000025,
29603.t000026, 29603.t000031, 29606.t000001, 29606.t000003, 29606.t000004, 29607.t000002, 29607.t000007, 29608.t000004, 29608.t000005, 29608.t000007, 29609.t000014, 29609.t000017, 29609.t000025, 29609.t000026, 29609.t000027, 29609.t000035, 29609.t000036, 29609.t000037, 29610.t000001, 29610.t000002, 29610.t000005, 29610.t000009, 29610.t000015, 29610.t000021, 29610.t000025,
29610.t000026, 29611.t000004, 29611.t000006, 29611.t000008, 29611.t000009, 29611.t000012, 29611.t000013, 29611.t000014, 29612.t000002, 29612.t000006, 29612.t000008, 29612.t000010, 29612.t000013, 29613.t000001, 29613.t000002, 29613.t000006, 29613.t000007, 29613.t000008, 29613.t000011, 29613.t000012, 29613.t000018, 29613.t000020, 29613.t000023, 29614.t000001, 29615.t000005,
29615.t000011, 29616.t000001, 29616.t000009, 29616.t000010, 29616.t000012, 29617.t000001, 29617.t000002, 29617.t000003, 29617.t000004, 29617.t000006, 29617.t000007, 29618.t000003, 29618.t000006, 29618.t000008, 29619.t000001, 29619.t000002, 29619.t000003, 29619.t000005, 29619.t000006, 29619.t000007, 29619.t000010, 29619.t000013, 29619.t000014, 29619.t000016, 29620.t000003,
29620.t000005, 29620.t000007, 29620.t000008, 29620.t000012, 29620.t000013, 29620.t000015, 29620.t000016, 29620.t000022, 29620.t000023, 29620.t000026, 29620.t000028, 29623.t000001, 29623.t000002, 29624.t000002, 29624.t000006, 29625.t000002, 29625.t000004, 29625.t000005, 29625.t000006, 29625.t000013, 29625.t000020, 29625.t000021, 29625.t000026, 29625.t000028, 29625.t000029,
29625.t000033, 29625.t000037, 29625.t000039, 29625.t000043, 29625.t000044, 29625.t000046, 29625.t000049, 29626.t000002, 29626.t000004, 29626.t000005, 29626.t000006, 29626.t000011, 29627.t000003, 29628.t000002, 29628.t000005, 29628.t000010, 29628.t000012, 29628.t000013, 29628.t000023, 29628.t000024, 29628.t000026, 29628.t000028, 29628.t000029, 29628.t000030, 29628.t000032,
29628.t000034, 29628.t000038, 29628.t000040, 29628.t000042, 29629.t000002, 29629.t000004, 29629.t000005, 29629.t000009, 29629.t000010, 29629.t000011, 29629.t000014, 29629.t000019, 29629.t000020, 29629.t000023, 29629.t000025, 29629.t000028, 29629.t000030, 29629.t000033, 29629.t000043, 29629.t000046, 29629.t000047, 29629.t000049, 29629.t000052, 29629.t000057, 29629.t000065,
29629.t000071, 29629.t000078, 29629.t000086, 29629.t000088, 29629.t000089, 29629.t000090, 29629.t000091, 29629.t000093, 29630.t000002, 29630.t000011, 29630.t000012, 29630.t000017, 29630.t000018, 29630.t000020, 29630.t000021, 29630.t000022, 29630.t000035, 29630.t000036, 29630.t000037, 29630.t000042, 29630.t000046, 29630.t000052, 29630.t000053, 29630.t000054, 29630.t000057,
29630.t000058, 29631.t000002, 29631.t000007, 29631.t000012, 29631.t000013, 29631.t000018, 29631.t000020, 29631.t000021, 29631.t000022, 29631.t000026, 29631.t000031, 29631.t000034, 29631.t000035, 29631.t000037, 29631.t000040, 29631.t000043, 29631.t000050, 29631.t000051, 29631.t000054, 29631.t000055, 29631.t000058, 29631.t000059, 29631.t000063, 29632.t000001, 29633.t000002,
29633.t000016, 29633.t000018, 29633.t000025, 29633.t000026, 29633.t000028, 29633.t000031, 29633.t000032, 29633.t000033, 29633.t000034, 29633.t000039, 29633.t000040, 29633.t000042, 29633.t000044, 29633.t000045, 29633.t000046, 29633.t000052, 29633.t000053, 29633.t000054, 29634.t000001, 29634.t000007, 29634.t000010, 29634.t000011, 29634.t000014, 29634.t000016, 29634.t000018
